Pyruvate fermentation in Bifidobacterium eulemuris

Class: Fermentation. Proteins placed by automatic annotation (unreviewed entries).

Sub-pathway: formate from pyruvate
Step 1 of 1: formate C-acetyltransferase (EC 2.3.1.54). Genes: pflB (BE0216_00505, A0A261GER9)
  formate + acetyl-CoA = pyruvate + CoA [RHEA:11844]
